A KEGG organism pathway
Organism: Gottschalkiaceae bacterium SANA (Prokaryotes > Bacteria > other Bacillota > unclassified Gottschalkiaceae)
Projected from a reference pathway through KEGG orthologs, so not all of it need apply to this organism.
Only part of this genome's gene assignments is listed here.

Reactions:
Phosphoenolpyruvate <=> 3-Phosphonopyruvate (R00661, EC 5.4.2.9). Catalysed by phosphoenolpyruvate phosphomutase / 2-hydroxyethylphosphonate cytidylyltransferase: SANA_03790.

The pathway described above: Phosphonate and phosphinate metabolism - Gottschalkiaceae bacterium SANA
KEGG pathway gbx00440
Class: Metabolism > Metabolism of other amino acids

Natural products containing carbon-phosphorous bonds, so-called C-P compounds, are derivatives of phosphonate and phosphinate with substitution of alkyl group for hydrogen of phosphorus-hydrogen bonds. C-P compounds have been found in many organisms, but only protists and bacteria, mostly Actinobacteria, have biosynthetic capacity. A common reaction in the biosynthetic pathway is C-P bond forming reaction from phosphoenolpyruvate (PEP) to phosphonopyruvate (PnPy) catalyzed by PEP phosphomutase. 2-Aminoethylphosphonate (AEP) is the most abundant C-P compound in the natural world. AEP derivatives include phosphonoprotein, phosphonoglycan, and phosphonolipid. Other known C-P compounds are bioactive substances used in medicine (antibiotics) and agriculture (herbicide) such as fosfomycin, FR-33289, rhizocticin, and bialaphos.
